# Homologous recombination - Sulfobacillus thermotolerans
KEGG pathway sthr03440
Organism: Sulfobacillus thermotolerans (Prokaryotes > Bacteria > Clostridia > Sulfobacillus)
Derived from the reference map by orthology, which does not show that the pathway is active here.
Class: Genetic Information Processing > Replication and repair

## Genes
  BXT84_05505: single-stranded-DNA-specific exonuclease RecJ [K07462; EC 3.1.-.-]
  BXT84_00345: single-stranded DNA-binding protein [K03111]
  BXT84_00240: hypothetical protein [K03629]
  BXT84_04015: DNA repair protein RecO [K03584]
  BXT84_01090: recombination protein RecR [K06187]
  BXT84_07245: recombinase RecA [K03553]
  BXT84_10210: Holliday junction branch migration protein RuvA [K03550]
  BXT84_10215: Holliday junction branch migration DNA helicase RuvB [K03551; EC 5.6.2.4]
  BXT84_10205: crossover junction endodeoxyribonuclease RuvC [K01159; EC 3.1.21.10]
  BXT84_11455: ATP-dependent DNA helicase RecG [K03655; EC 5.6.2.4]
  BXT84_11235: hypothetical protein [K02337; EC 2.7.7.7]
  BXT84_06885: DNA polymerase III subunit alpha [K03763; EC 2.7.7.7]
  BXT84_00245: DNA polymerase III subunit beta [K02338; EC 2.7.7.7]
  BXT84_01080: hypothetical protein [K02343; EC 2.7.7.7]
  BXT84_03850: DNA polymerase III subunit delta [K02340; EC 2.7.7.7]
  BXT84_01420: hypothetical protein [K02341; EC 2.7.7.7]
  BXT84_11395: hypothetical protein [K04066; EC 5.6.2.4]
